# Mucin type O-glycan biosynthesis - Antrostomus carolinensis (chuck-will's-widow)
KEGG pathway acar00512
Organism: Antrostomus carolinensis (chuck-will's-widow) (Eukaryotes > Animals > Birds > other Neoaves)
Projected from a reference pathway through KEGG orthologs, so not all of it need apply to this organism.
Only part of this genome's gene assignments is listed here.
Class: Metabolism > Glycan biosynthesis and metabolism

O-glycan biosynthesis, mucin type core (module M00056, partly present)
Step 1: [Protein]-L-serine + UDP-N-acetyl-D-galactosamine => Tn antigen. UDP-N-acetyl-D-galactosamine + [Protein]-L-serine <=> UDP + Tn antigen (R05907, EC 2.4.1.41). Catalysed by polypeptide N-acetylgalactosaminyltransferase: GALNT1 (104521431), GALNTL6 (104521991), GALNT11 (104525574), 104527427, GALNT4 (104527435), GALNT15 (104527671), GALNT16 (104528255), GALNT3 (104528314), GALNT7 (104529052), GALNT8 (104529140), GALNT2 (104529183), 104529900, GALNT12 (104531415), GALNT14 (104531848).
Step 2: Tn antigen => Thomsen-Friedenreich antigen. UDP-D-galactose + Tn antigen <=> UDP + Thomsen-Friedenreich antigen (R05908, EC 2.4.1.122). Catalysed by glycoprotein-N-acetylgalactosamine 3-beta-galactosyltransferase: C1GALT1 (104529875); C1GALT1-specific chaperone 1: C1GALT1C1 (104520969).
Step 3: Thomsen-Friedenreich antigen => (Gal)1 (GalNAc)1 (GlcNAc)1 (Ser/Thr)1. UDP-N-acetyl-D-glucosamine + Thomsen-Friedenreich antigen <=> UDP + G00025 (R05912, EC 2.4.1.102). Catalysed by beta-1,3-galactosyl-O-glycosyl-glycoprotein beta-1,6-N-acetylglucosaminyltransferase: 104530745; N-acetylglucosaminyltransferase 3, mucin type: 104531636; beta-1,6-N-acetylglucosaminyltransferase 4: GCNT4 (104521178).
Step 4: From the product of step 1: Tn antigen => (GalNAc)1 (GlcNAc)1 (Ser/Thr)1. Reaction R05909.
Step 5: (GalNAc)1 (GlcNAc)1 (Ser/Thr)1 => (GalNAc)1 (GlcNAc)2 (Ser/Thr)1. UDP-N-acetyl-D-glucosamine + G00028 <=> UDP + G00029 (R05915, EC 2.4.1.148). Catalysed by N-acetylglucosaminyltransferase 3, mucin type: 104531636.
Step 6: From the product of step 1: Tn antigen => (GalNAc)1 (GlcNAc)1 (Ser/Thr)1. UDP-N-acetyl-D-glucosamine + Tn antigen <=> UDP + G00031 (R05910, EC 2.4.1.102). Catalysed by beta-1,3-galactosyl-O-glycosyl-glycoprotein beta-1,6-N-acetylglucosaminyltransferase: 104530745.

Further reactions
- Tn antigen => Sialyl-Tn antigen. CMP-N-acetylneuraminate + Tn antigen <=> CMP + Sialyl-Tn antigen (R05911, EC 2.4.3.3). Catalysed by alpha-N-acetylgalactosaminide alpha-2,6-sialyltransferase (sialyltransferase 7A): ST6GALNAC1 (104531980).
- Thomsen-Friedenreich antigen => Sialyl T antigen. CMP-N-acetylneuraminate + Thomsen-Friedenreich antigen <=> CMP + Sialyl T antigen (R05913, EC 2.4.3.4). Catalysed by beta-galactoside alpha-2,3-sialyltransferase (sialyltransferase 4A): ST3GAL1 (104526830).
- Sialyl T antigen => (Gal)1 (GalNAc)1 (Neu5Ac)2 (Ser/Thr)1. CMP-N-acetylneuraminate + Sialyl T antigen <=> CMP + G00027 (R05914, EC 2.4.3.3, 2.4.3.7). Catalysed by N-acetylgalactosaminide alpha-2,6-sialyltransferase (sialyltransferase 7C): ST6GALNAC3 (104531278); alpha-N-acetylgalactosaminide alpha-2,6-sialyltransferase (sialyltransferase 7A): ST6GALNAC1.
- Thomsen-Friedenreich antigen => (Gal)1 (GalNAc)1 (Neu5Ac)1 (Ser/Thr)1. CMP-N-acetylneuraminate + Thomsen-Friedenreich antigen <=> CMP + G10794 (R12704, EC 2.4.3.3). Catalysed by alpha-N-acetylgalactosaminide alpha-2,6-sialyltransferase (sialyltransferase 7A): ST6GALNAC1.
- Thomsen-Friedenreich antigen => (Gal)1 (GalNAc)1 (GlcNAc)1 (Ser/Thr)1. UDP-N-acetyl-D-glucosamine + Thomsen-Friedenreich antigen <=> UDP + G13153 (R12705). Catalysed by beta-1,3-N-acetylglucosaminyltransferase 3: 104527704.
- (GalNAc)1 (GlcNAc)1 (Ser/Thr)1 => (Gal)1 (GalNAc)1 (GlcNAc)1 (Ser/Thr)1. UDP-D-galactose + G00031 <=> UDP + G00032 (R07628, EC 2.4.1.-). Catalysed by beta-1,4-galactosyltransferase 5: B4GALT5 (104524823).
